propanoate fermentation to 2-methylbutanoate in Chordaria linearis
Subsystem of phaeogem Chordaria linearis, a genome-scale metabolic model of Chordaria linearis. It holds 3 reactions and 8 genes.

- (2S,3S)-3-hydroxy-2-methylbutanoyl-CoA + NAD+ ⇌ H+ + NADH + 2-methylacetoacetyl-CoA in the cytosol. (2S,3S)-3-hydroxy-2-methylbutanoyl-CoA:NAD+ oxidoreductase, encoded by C_linearis_contig39_9686_1.
- 2-methylacetoacetyl-CoA + CoA ⇌ propanoyl-CoA + acetyl-CoA in the cytosol. Propanoyl-CoA:acetyl-CoA C-acyltransferase, encoded by (C_linearis_contig11_1278_1) or (C_linearis_contig2_4725_1) or (C_linearis_contig66_13894_1) or (C_linearis_contig4_9946_1) or (C_linearis_contig10_625_1).
- (2S)-2-methylbutanoyl-CoA + an oxidized electron-transfer flavoprotein + H+ ⇌ (E)-2-methylcrotonoyl-CoA + a reduced electron-transfer flavoprotein in the cytosol. 2-methylacyl-CoA dehydrogenase, encoded by (C_linearis_contig53_12216_1) or (C_linearis_contig5_11623_1).

Genes: C_linearis_contig39_9686_1, C_linearis_contig53_12216_1, C_linearis_contig5_11623_1, C_linearis_contig11_1278_1, C_linearis_contig2_4725_1, C_linearis_contig66_13894_1, C_linearis_contig4_9946_1, C_linearis_contig10_625_1